A KEGG organism pathway
Organism: Pygoscelis adeliae (Adelie penguin) (Eukaryotes > Animals > Birds > other Neoaves)
The steps and any description are KEGG's general ones. This genome's genes are matched to them by orthology.
Only part of this genome's gene assignments is listed here.

Interactions and regulation (reference wiring, genes placed by orthology):
- Key: -> activation, -| inhibition, => induced expression, =| repressed expression, --- binding, -+- dissociation, ..> indirect effect, -/- lost interaction, ... state change.
- GPR161 -> 3',5'-Cyclic AMP
- 3',5'-Cyclic AMP -> PRKACB
- PRKACB --- CSNK1A1 group (CSNK1A1, CSNK1G3, CSNK1G1, CSNK1G2, CSNK1D, CSNK1E); GSK3B
- PRKACB -> GLI1/GLI2/GLI3 (phosphorylation)
- GLI1/GLI2/GLI3 --- SUFU; KIF7
- IHH/SHH --- DISP1
- HHATL -| HHAT
- IQCE --- the complex of EFCAB7 + EVC/EVC2
- KIF3A -> GLI1/GLI2/GLI3
- HHIP -| IHH/SHH
- IHH/SHH -> PTCH1/PTCH2; LRP2/BOC/CDON
- PTCH1/PTCH2 --- LRP2/BOC/CDON
- GRK3 --- CSNK1A1 group
- GLI1/GLI2/GLI3 =| GLI1/GLI2/GLI3; PTCH1/PTCH2; HHIP; CCND1/CCND2; BCL2
- CUL1 --- BTRC/FBXW11
- The complex of CUL1 + BTRC/FBXW11 ubiquitinates GLI1/GLI2/GLI3
- SMURF1/SMURF2 ubiquitinates PTCH1/PTCH2
- The complex of CUL3 + SPOPL/SPOP ubiquitinates SUFU
- CUL3 --- SPOPL/SPOP
- The complex of SPOPL/SPOP + CUL3 ubiquitinates GLI1/GLI2/GLI3
- GLI1/GLI2/GLI3 => GLI1/GLI2/GLI3; PTCH1/PTCH2; HHIP; CCND1/CCND2; BCL2

Genes:
- GRK3 (103925680): beta-adrenergic receptor kinase 2 [K00910; EC 2.7.11.15]
- BCL2 (103919231): apoptosis regulator Bcl-2 [K02161]
- GSK3B (103922243): glycogen synthase kinase-3 beta [K03083; EC 2.7.11.26]
- CUL1 (103916089): cullin 1 [K03347]
- BTRC (103916272): F-box and WD-40 domain protein 1/11 [K03362]
- FBXW11 (103921960): F-box and WD-40 domain protein 1/11 [K03362]
- CUL3 (103917855): cullin 3 [K03869]
- PRKACB (103925217): cAMP-dependent protein kinase catalytic subunit beta [K04345; EC 2.7.11.11]
- CCND1 (103925769): G1/S-specific cyclin-D1 [K04503]
- SMURF1 (103914169): E3 ubiquitin-protein ligase SMURF1 [K04678; EC 2.3.2.26]
- SMURF2 (103916653): E3 ubiquitin-protein ligase SMURF2 [K04678; EC 2.3.2.26]
- PTCH1 (103920407): patched 1 [K06225]
- SUFU (103916269): suppressor of fused [K06229]
- GLI3 (103914899): transcriptional activator GLI3 [K06230]
- HHIP (103920890): hedgehog interacting protein [K06231]
- LRP2 (103918158): low-density lipoprotein receptor-related protein 2 [K06233]
- GPR161 (103921697): G-protein coupled receptor 161 [K08439]
- CSNK1A1 (103912245): casein kinase I isoform alpha isoform X1 [K08957; EC 2.7.11.1]
- CSNK1G3 (103914466): casein kinase I isoform gamma-3 [K08958; EC 2.7.11.1]
- CSNK1G1 (103916798): casein kinase I isoform gamma-1 [K08958; EC 2.7.11.1]
- CSNK1G2 (103921171): casein kinase I isoform gamma-2 [K08958; EC 2.7.11.1]
- CSNK1D (103917424): casein kinase I isoform delta isoform X1 [K08959; EC 2.7.11.1]
- CSNK1E (103924168): casein kinase I isoform epsilon [K08960; EC 2.7.11.1]
- CCND2 (103917223): G1/S-specific cyclin-D2 [K10151]
- KIF3A (103915857): kinesin family member 3A [K10394]
- SPOPL (103912633): speckle-type POZ protein [K10523]
- SPOP (103915193): speckle-type POZ protein [K10523]
- MGRN1 (103917533): E3 ubiquitin-protein ligase MGRN1 isoform X1 [K10604; EC 2.3.2.27]
- PTCH2 (103919165): patched 2 [K11101]
- SHH (103915631): sonic hedgehog protein [K11988]
- IHH (103917683): indian hedgehog protein [K11989]
- GLI1 (103925434): zinc finger protein GLI1 [K16797]
- GLI2 (103919611): zinc finger protein GLI2 [K16798]
- KIF7 (103926379): kinesin family member 7 [K18806]
- EVC (103921000): ellis van creveld syndrome protein 1 [K19605]
- EVC2 (103920955): ellis van creveld syndrome protein 2 [K19608]
- BOC (103921610): brother of CDO [K20020]
- CDON (103917393): cell adhesion molecule-related/down-regulated by oncogenes [K20033]
- MOSMO (103915047): modulator of smoothened protein [K23663]
- EFCAB7 (103913334): EF-hand calcium-binding domain-containing protein 7 [K23852]
- IQCE (103913530): IQ domain-contaning protein E [K24677]
- HHAT (103922119): protein-cysteine N-palmitoyltransferase HHAT [K24678; EC 2.3.1.-]
- HHATL (103924717): protein-cysteine N-palmitoyltransferase HHAT-like protein [K24679]
- DISP1 (103925025): protein dispatched homolog 1 [K24680]
- SCUBE2 (103920780): signal peptide, CUB and EGF-like domain-containing protein 2 [K24706]

This pathway is Hedgehog signaling pathway - Pygoscelis adeliae (Adelie penguin).
KEGG pathway padl04340
Class: Environmental Information Processing > Signal transduction
